KDO(2)-lipid A biosynthesis in Francisella tularensis subsp. tularensis SCHU S4

Class: Glycolipid biosynthesis. Proteins placed by automatic annotation (unreviewed entries).

Other members. Genes: acpP (FTT_1376, Q5NF67)
